Pathway: Novobiocin biosynthesis - Aquiluna sp. KACHI24
KEGG pathway aqk00401
Organism: Aquiluna sp. KACHI24 (Prokaryotes > Bacteria > Actinomycetota > Aquiluna)
The steps and any description are KEGG's general ones. This genome's genes are matched to them by orthology.
Only part of this genome's gene assignments is listed here.
Class: Metabolism > Biosynthesis of other secondary metabolites

[Reactions]
- L-Tyrosine <=> 3-(4-Hydroxyphenyl)pyruvate. L-Tyrosine + 2-Oxoglutarate <=> 3-(4-Hydroxyphenyl)pyruvate + L-Glutamate (R00734, EC 2.6.1.1, 2.6.1.9). Catalysed by aspartate aminotransferase: AKACHI_11700; histidinol-phosphate aminotransferase: hisC (AKACHI_04570).
